Taurine and hypotaurine metabolism - Blautia sp. SC05B48
KEGG pathway blab00430
Organism: Blautia sp. SC05B48 (Prokaryotes > Bacteria > Clostridia > Blautia)
The steps and any description are KEGG's general ones. This genome's genes are matched to them by orthology.
Class: Metabolism > Metabolism of other amino acids

Phosphate acetyltransferase-acetate kinase pathway, acetyl-CoA => acetate (module M00579, complete in this genome):
1. Acetyl-CoA <=> Acetyl phosphate. Acetyl-CoA + Orthophosphate <=> CoA + Acetyl phosphate (R00230, EC 2.3.1.8). Catalysed by phosphate acetyltransferase: pta (EYS05_16500); putative phosphotransacetylase: EYS05_10235.
2. Acetyl phosphate <=> Acetate. ATP + Acetate <=> ADP + Acetyl phosphate (R00315, EC 2.7.2.1). Catalysed by acetate kinase: EYS05_16495.

Modules complete in this genome:
* Phosphate acetyltransferase-acetate kinase pathway, acetyl-CoA => acetate (M00579)
